Pyridoxal phosphate biosynthesis in Amniculibacterium G2-70

Genome GCF_014353055.1 (Bacteroidota); 3 of 8 orthologous groups present.

- pdxA, 4-hydroxy-L-threonine phosphate dehydrogenase PdxA (COG1995; EC 1.1.1.262): H9Q20_RS05160 (WP_124639403.1, 363 aa)
- pdxJ, Pyridoxine 5'-phosphate synthase PdxJ (COG0854; EC 2.6.99.2): H9Q20_RS12595 (WP_187477958.1, 239 aa)
- pdxH, Pyridoxine/pyridoxamine 5'-phosphate oxidase (COG0259; EC 1.4.3.5): H9Q20_RS09420 (WP_187477585.1, 214 aa)
Not found in this genome: PdxB (COG1052), dxs (COG1154), pdxK (COG2240), SNZ1 (COG0214), SNZ2 (COG0311)
